Pyrimidine salvage in Wujia chipingensis NSJ-4

Genome GCF_014337155.1 (Clostridia); 4 of 11 orthologous groups present.

- Cdd, Cytidine deaminase (COG0295; EC 3.5.4.5): H9Q76_RS07945 (WP_249320902.1, 145 aa)
  (1) cytidine + H2O + H(+) = uridine + NH4(+). (2) 2'-deoxycytidine + H2O + H(+) = 2'-deoxyuridine + NH4(+)
- Upp, Uracil phosphoribosyltransferase (COG0035; EC 2.4.2.9): H9Q76_RS10210 (WP_249321054.1, 199 aa)
  UMP + diphosphate = 5-phospho-alpha-D-ribose 1-diphosphate + uracil
- Udk, Uridine kinase (COG0572; EC 2.7.1.48): H9Q76_RS03390 (WP_249321616.1, 561 aa)
  (1) uridine + ATP = UMP + ADP + H(+). (2) cytidine + ATP = CMP + ADP + H(+)
- DeoA, Thymidine phosphorylase (COG0213; EC 2.4.2.4): H9Q76_RS04965 (WP_117780962.1, 491 aa)
  thymidine + phosphate = 2-deoxy-alpha-D-ribose 1-phosphate + thymine
Not found in this genome: SsnA (COG0402), PyrR (COG2065), NrdB (COG0208), NrdA (COG0209), Tdk (COG1435), Udp (COG2820), URH1 (COG1957)
